G1/S transition

Organism: Triticum timopheevii subsp. timopheevii
Source: Plant Reactome R-TTI-9640887

Inferred computationally, by protein orthology, from the curated rice pathway; names of forms and residue numbers follow that pathway's proteins.

Part of: Mitosis
Child pathways:
- Assembly of pre-replication complex (followed by: Activation of pre-replication complex)
- Activation of pre-replication complex

Steps in order:

Reaction 1: Activation of E2F:DP complex
Inputs: DP:E2F:RBR
Outputs: DP:E2F + Phospho-RBR
Location: nucleoplasm
Enzyme or catalyst: Phospho-CDKA:CycD, cyclin-dependent protein serine/threonine kinase activity (EC 2.7.11.22)
Where:
  DP:E2F:RBR = complex of Homologues of DP transcription factor, E2F, RBR
  Homologues of DP transcription factor = any of Tritim_EIv0.3_0620450, Tritim_EIv0.3_0518230
  E2F = any of Homologues of E2F1, Homologues of E2F2, Homologues of E2F3
  Homologues of E2F1 = any of Tritim_EIv0.3_1204440, Tritim_EIv0.3_1309610
  Homologues of E2F2 = any of Tritim_EIv0.3_1067700, Tritim_EIv0.3_0945580
  Homologues of E2F3 = any of Tritim_EIv0.3_0323970, Tritim_EIv0.3_0194090, Tritim_EIv0.3_0323500
  RBR = any of Homologues of RBR1, Homologues of RBR2
  Homologues of RBR1 = any of Tritim_EIv0.3_1425780, Tritim_EIv0.3_1564300
  Homologues of RBR2 = any of Tritim_EIv0.3_0727070, Tritim_EIv0.3_0857360
  DP:E2F = complex of Homologues of DP transcription factor, E2F
  Phospho-RBR = any of Homologues of Phospho-RBR1, Homologues of Phospho-RBR2
  Homologues of Phospho-RBR1 = any of phospho-Tritim_EIv0.3_1425780, phospho-Tritim_EIv0.3_1564300
  phospho-Tritim_EIv0.3_1425780: with phosphorylated residue
  phospho-Tritim_EIv0.3_1564300: with phosphorylated residue
  Homologues of Phospho-RBR2 = any of phospho-Tritim_EIv0.3_0727070, phospho-Tritim_EIv0.3_0857360
  phospho-Tritim_EIv0.3_0727070: with phosphorylated residue
  phospho-Tritim_EIv0.3_0857360: with phosphorylated residue
  Phospho-CDKA:CycD = complex of CycD, Phospho-CDKA
  CycD = any of Homologues of CycD2-1, Homologues of CycD3-2, Homologues of CycD4-1
  Homologues of CycD2-1 = any of Tritim_EIv0.3_0961110, Tritim_EIv0.3_1082610
  Homologues of CycD3-2 = any of Tritim_EIv0.3_0952840, Tritim_EIv0.3_1075020
  Homologues of CycD4-1 = any of Tritim_EIv0.3_0970280, Tritim_EIv0.3_1091750, Tritim_EIv0.3_1091720, Tritim_EIv0.3_0970320
  Phospho-CDKA = any of phospho-Tritim_EIv0.3_1386270, Homologues of Phospho-CDKA-2
  phospho-Tritim_EIv0.3_1386270: with phosphorylated residue
  Homologues of Phospho-CDKA-2 = any of phospho-Tritim_EIv0.3_1281340, phospho-Tritim_EIv0.3_0772860
  phospho-Tritim_EIv0.3_1281340: with phosphorylated residue
  phospho-Tritim_EIv0.3_0772860: with phosphorylated residue

Genes (sub-pathways included) (86): Tritim_EIv0.3_0008410, Tritim_EIv0.3_0020150, Tritim_EIv0.3_0022350, Tritim_EIv0.3_0029930, Tritim_EIv0.3_0032070, Tritim_EIv0.3_0061520, Tritim_EIv0.3_0068030, Tritim_EIv0.3_0116450, Tritim_EIv0.3_0119790, Tritim_EIv0.3_0144520, Tritim_EIv0.3_0152230, Tritim_EIv0.3_0192330, Tritim_EIv0.3_0192350, Tritim_EIv0.3_0194090, Tritim_EIv0.3_0219430, Tritim_EIv0.3_0253210, Tritim_EIv0.3_0321920, Tritim_EIv0.3_0323500, Tritim_EIv0.3_0323970, Tritim_EIv0.3_0355750, Tritim_EIv0.3_0385670, Tritim_EIv0.3_0478380, Tritim_EIv0.3_0501720, Tritim_EIv0.3_0517600, Tritim_EIv0.3_0518230, Tritim_EIv0.3_0535700, Tritim_EIv0.3_0537820, Tritim_EIv0.3_0537830, Tritim_EIv0.3_0583010, Tritim_EIv0.3_0602750, Tritim_EIv0.3_0620000, Tritim_EIv0.3_0620450, Tritim_EIv0.3_0638280, Tritim_EIv0.3_0640280, Tritim_EIv0.3_0640300, Tritim_EIv0.3_0710420, Tritim_EIv0.3_0727070, Tritim_EIv0.3_0745570, Tritim_EIv0.3_0755150, Tritim_EIv0.3_0772860, Tritim_EIv0.3_0816800, Tritim_EIv0.3_0848040, Tritim_EIv0.3_0857360, Tritim_EIv0.3_0880840, Tritim_EIv0.3_0893480, Tritim_EIv0.3_0934160, Tritim_EIv0.3_0945580, Tritim_EIv0.3_0949490, Tritim_EIv0.3_0952840, Tritim_EIv0.3_0961110, Tritim_EIv0.3_0965920, Tritim_EIv0.3_0970280, Tritim_EIv0.3_0970320, Tritim_EIv0.3_0986310, Tritim_EIv0.3_1000400, Tritim_EIv0.3_1057540, Tritim_EIv0.3_1067700, Tritim_EIv0.3_1071280, Tritim_EIv0.3_1075020, Tritim_EIv0.3_1082610, Tritim_EIv0.3_1091720, Tritim_EIv0.3_1091750, Tritim_EIv0.3_1110560, Tritim_EIv0.3_1126090, Tritim_EIv0.3_1172750, Tritim_EIv0.3_1188730, Tritim_EIv0.3_1191170, Tritim_EIv0.3_1204440, Tritim_EIv0.3_1240890, Tritim_EIv0.3_1251690, Tritim_EIv0.3_1281340, Tritim_EIv0.3_1286930, Tritim_EIv0.3_1309610, Tritim_EIv0.3_1350810, Tritim_EIv0.3_1365380, Tritim_EIv0.3_1386270, Tritim_EIv0.3_1402050, Tritim_EIv0.3_1414720, Tritim_EIv0.3_1425780, Tritim_EIv0.3_1464760, Tritim_EIv0.3_1468980, Tritim_EIv0.3_1538150, Tritim_EIv0.3_1553780, Tritim_EIv0.3_1564300, Tritim_EIv0.3_1602750, Tritim_EIv0.3_1607640